3-phosphoinositide biosynthesis

Organism: Triticum urartu
Source: WheataCyc enzyme list, placed on PMN pathways by enzyme name (computationally predicted pathway/genome database)

Reactions in order:
1. a CDP-diacylglycerol + myo-inositol => a 1-phosphatidyl-1D-myo-inositol + CMP + H+ (EC 2.7.8.11; 2.7.8.11-RXN)
   enzyme: phosphatidylinositol synthase, encoded by TuG1812G0200005181.01
2. a 1-phosphatidyl-1D-myo-inositol + ATP => a 1-phosphatidyl-1D-myo-inositol 3-phosphate + ADP + H+ (EC 2.7.1.137; 1-PHOSPHATIDYLINOSITOL-3-KINASE-RXN)
   enzyme: phosphatidylinositol 3-kinase, encoded by TuG1812G0500000653.01
3. a 1-phosphatidyl-1D-myo-inositol 3-phosphate + ATP => 1-phosphatidyl-1D-myo-inositol 3,5-bisphosphate + ADP + H+ (EC 2.7.1.150; 2.7.1.150-RXN)
   enzyme: phosphatidylinositol-3-phosphate 5-kinase, encoded by TuG1812G0700002189.01, TuG1812G0700002974.01, TuG1812G0700002976.01, TuG1812G0400001672.01, TuG1812G0700003537.01, TuG1812G0200006310.01, TuG1812G0200002000.01, TuG1812G0500002380.01
   follows step 4
4. 1-phosphatidyl-1D-myo-inositol 3,5-bisphosphate + H2O => a 1-phosphatidyl-1D-myo-inositol 3-phosphate + phosphate (EC 3.1.3; RXN-10938)
   enzyme: PI(3,5)P25'phosphatase, encoded by TuG1812G0700003559.01, TuG1812G0600002121.01, TuG1812S0001951300.01, TuG1812G0500000136.01, TuG1812G0600003720.01, TuG1812G0100002002.01, TuG1812G0200003566.01, TuG1812G0400000659.01
5. a 1-phosphatidyl-1D-myo-inositol + ATP => a 1-phosphatidyl-1D-myo-inositol 4-phosphate + ADP + H+ (EC 2.7.1.67; 1-PHOSPHATIDYLINOSITOL-KINASE-RXN)
   enzyme: phosphatidylinositol 4-kinase, encoded by TuG1812G0400001095.01, TuG1812G0500002823.01, TuG1812G0700002255.01, TuG1812G0700003579.01, TuG1812G0300002177.01, TuG1812G0400000409.01
   follows step 1
6. a 1-phosphatidyl-1D-myo-inositol 4-phosphate + ATP => a 1-phosphatidyl-1D-myo-inositol 4,5-bisphosphate + ADP + H+ (EC 2.7.1.68; 2.7.1.68-RXN)
   enzyme: phosphatidylinositol 4 phosphate 5 kinase, encoded by TuG1812G0400001225.01, TuG1812G0200005241.01, TuG1812G0200005251.01, TuG1812G0100004337.01, TuG1812G0400001722.01, TuG1812G0400002022.01, TuG1812G0700006090.01, TuG1812G0700006094.01, TuG1812G0400002551.01, TuG1812G0500003863.01, TuG1812G0500000028.01, TuG1812G0200001363.01, TuG1812G0500001536.01, TuG1812G0100002561.01, TuG1812G0400000384.01, TuG1812G0500002662.01
7. a 1-phosphatidyl-1D-myo-inositol 4,5-bisphosphate + ATP => 1-phosphatidyl-1D-myo-inositol 3,4,5-trisphosphate + ADP + H+ (EC 2.7.1.153; 2.7.1.153-RXN)
   no enzyme is linked to this step in the database
8. a 1-phosphatidyl-1D-myo-inositol 4-phosphate + ATP => a 1-phosphatidyl-1D-myo-inositol 3,4-bisphosphate + ADP + H+ (EC 2.7.1.154; 2.7.1.154-RXN)
   no enzyme is linked to this step in the database
   follows step 5

Genes (40): TuG1812G0200005181.01, TuG1812G0500000653.01, TuG1812G0700002189.01, TuG1812G0700002974.01, TuG1812G0700002976.01, TuG1812G0400001672.01, TuG1812G0700003537.01, TuG1812G0200006310.01, TuG1812G0200002000.01, TuG1812G0500002380.01, TuG1812G0700003559.01, TuG1812G0600002121.01, TuG1812S0001951300.01, TuG1812G0500000136.01, TuG1812G0600003720.01, TuG1812G0100002002.01, TuG1812G0200003566.01, TuG1812G0400000659.01, TuG1812G0400001095.01, TuG1812G0500002823.01, TuG1812G0700002255.01, TuG1812G0700003579.01, TuG1812G0300002177.01, TuG1812G0400000409.01, TuG1812G0400001225.01, TuG1812G0200005241.01, TuG1812G0200005251.01, TuG1812G0100004337.01, TuG1812G0400001722.01, TuG1812G0400002022.01, TuG1812G0700006090.01, TuG1812G0700006094.01, TuG1812G0400002551.01, TuG1812G0500003863.01, TuG1812G0500000028.01, TuG1812G0200001363.01, TuG1812G0500001536.01, TuG1812G0100002561.01, TuG1812G0400000384.01, TuG1812G0500002662.01

Identifier: PWY-6352
Synonyms: phosphatidylinositol-3,4-bisphosphate biosynthesis; phosphatidylinositol 3-phosphate biosynthesis; phosphatidylinositol-3,4,5-triphosphate biosynthesis
Pathway class: Phospholipid Biosynthesis
Linked pathways: myo-inositol -> myo-inositol biosynthesis
Evidence in the reference record: computational

Summary (from the reference record of this pathway):
Phosphoinositides play a key role in signal transduction in the eukaryotic cell, transmitting signals from the cell surface to modulate intracellular processes. One well known phosphoinositide pathway produces the secondary messengers D-myo-inositol (1,4,5)-trisphosphate and diacylglycerol and is described in D-myo-inositol (1,4,5)-trisphosphate biosynthesis.

The 3-phosphoinositide pathway described here is another one of the major pathways of intracellular signal transduction. At the center of this pathway are the phosphatidylinositol 3-kinases (PI 3-kinases), enzymes that produce the monophosphate phosphatidylinositol 3-phosphate, the bisphosphate phosphatidylinositol 3,4-bisphosphate and the trisphosphate phosphatidylinositol 3,4,5-trisphosphate, all important compounds in signaling cascades that influences a wide variety of cellular functions.

The 3-phosphoinositide pathway has been implicated in growth factor-dependent mitogenesis, membrane ruffling and glucose uptake, cell proliferation, oncogenic transformation, cell survival, cell migration, and intracellular protein trafficking. [PMID 8086005]. Some of the products of the PI 3-kinases, namely phosphatidylinositol 3,4-bisphosphate and the trisphosphate phosphatidylinositol 3,4,5-trisphosphate, are almost absent in quiescent cells but are produced rapidly upon stimulation by a variety of factors, suggesting a likely function as second messengers. In addition, these compounds do not seem to be substrates for phospholipases C [PMID 2553693], and it has been proposed that they may act via the activation of certain protein kinases such as Akt/RAC/PKB and certain protein kinase C isoforms [PMID 8181054, 7798235].

The enzymes responsible for the generation of 3' phosphoinositides, phosphatidylinositol 3-kinases, have been assigned to three classes based on structural similarity, substrate specificity, and probable mechanism of activation [PMID 9247130].

Class I is composed of heterodimeric enzymes, each containing one catalytic subunit, encoded by PIK3CA, PIK3CB, PIK3CG or PIK3CD, and one regulatory subunit, encoded by PIK3R1, PIK3R2, PIK3R3, PIK3R5 or PIK3R6. Even though all class I enzymes can phosphorylate in vitro phosphatidylinositol, a 1-phosphatidyl-1D-myo-inositol 4-phosphate and a 1-phosphatidyl-1D-myo-inositol 4,5-bisphosphate, only the later is beleived to be the in vivo substrate (EC 2.7.1.153).

Class II enzymes are monomeric proteins that are distinguished by a carboxy-terminal C2 (CalB) Ca2+-binding domain [PMID 9632630], and are encoded by PIK3C2A, PIK3C2B and PIK3C2G. They accept several types of substrates, and are the only mammalian enzyme thought to catalyze EC 2.7.1.154.

Class III enzymes are heterodimeric, composed of a catalytic subunit (PIK3C3) and a regulatory subunit (PIK3R4). These enzymes, which are homologs of the yeast Vps34p protein, can only phosphorylate an L-1-phosphatidyl-inositol (EC 2.7.1.137).
